Pathway: estradiol biosynthetic pathway
Species: Mus musculus
Database: Rat Genome Database Pathway Ontology annotations
Description: Those metabolic reactions involved in the synthesis of estradiol, the major C18 steroid hormone. The term generally refers to the 17 beta isomer, the most potent form of estrogen.
Identifier: PW:0000781
Parent terms: is a C18-steroid hormone biosynthetic pathway
Evidence codes: ISO sequence orthology

Genes annotated directly (15):
- Star (steroidogenic acute regulatory protein): ISO PMID:18821018
- Hsd17b3 (hydroxysteroid (17-beta) dehydrogenase 3): ISO PMID:18821018
- Fdxr (ferredoxin reductase): ISO PMID:18821018
- Sult1e1 (sulfotransferase family 1E, member 1): ISO PMID:21693170
- Sts (steroid sulfatase): ISO PMID:21693170
- Fdx1 (ferredoxin 1): ISO PMID:18821018
- Hsd3b1 (hydroxy-delta-5-steroid dehydrogenase, 3 beta- and steroid delta-isomerase 1): ISO PMID:15583024
- Sult2a1 (sulfotransferase family 2A, dehydroepiandrosterone (DHEA)-preferring, member 1): ISO PMID:18821018
- Cyp11a1 (cytochrome P450, family 11, subfamily a, polypeptide 1): ISO PMID:17926129
- Hsd17b1 (hydroxysteroid (17-beta) dehydrogenase 1): ISO PMID:15583024; ISO PMID:18821018
- Hsd3b2 (hydroxy-delta-5-steroid dehydrogenase, 3 beta- and steroid delta-isomerase 2): ISO PMID:15583024
- Por (cytochrome p450 oxidoreductase): ISO PMID:17926129
- Cyp17a1 (cytochrome P450, family 17, subfamily a, polypeptide 1): ISO PMID:17926129
- Cyp19a1 (cytochrome P450, family 19, subfamily a, polypeptide 1): ISO PMID:18821018
- Hsd17b2 (hydroxysteroid (17-beta) dehydrogenase 2): ISO PMID:15583024
